Nucleotide Salvage Pathway in Nocardia takedensis NBRC 100417
Subsystem of EMBL GEMs Nocardia takedensis NBRC 100417, a genome-scale metabolic model of Nocardia takedensis NBRC 100417. It holds 86 reactions and 66 genes.
The model file names no subsystems; reactions are grouped by the subsystem or pathway that their identifiers have in BiGG, VMH, KEGG or MetaCyc, so a group may be only a fragment of its pathway.

1. Adenosine deaminase (ADA), EC 3.5.4.4
   Adenosine + H+ + H2O -> Inosine + Ammonium  (cytosol)
   Genes: WP_040704640.1 or WP_040712925.1

2. Inosine hydrolase (INSH), EC 3.2.2.8
   H2O + Inosine -> Hypoxanthine + D-Ribose  (cytosol)
   Genes: WP_040706829.1

3. Hypoxanthine dehydrogenase (HXAND), EC 1.17.1.4
   H2O + Hypoxanthine + NAD+ -> H+ + NADH + Xanthine  (cytosol)
   Genes: WP_040710624.1 or WP_083911588.1

4. Purine-nucleoside phosphorylase (Xanthosine) (PUNP7), EC 2.4.2.1
   Phosphate + Xanthosine <-> Alpha-D-Ribose 1-phosphate + Xanthine  (cytosol)
   Genes: WP_040704654.1

5. Purine-nucleoside phosphorylase (Adenosine) (PUNP1), EC 2.4.2.1
   Adenosine + Phosphate <-> Adenine + Alpha-D-Ribose 1-phosphate  (cytosol)
   Genes: WP_040704654.1

6. Adenine phosphoribosyltransferase (ADPT), EC 2.4.2.8
   Adenine + 5-Phospho-alpha-D-ribose 1-diphosphate -> AMP + Diphosphate  (cytosol)
   Genes: WP_040708503.1

7. Purine-nucleoside phosphorylase (Deoxyadenosine) (PUNP2), EC 2.4.2.1
   Deoxyadenosine + Phosphate <-> 2-Deoxy-D-ribose 1-phosphate + Adenine  (cytosol)
   Genes: WP_040704654.1

8. Purine-nucleoside phosphorylase (Deoxyguanosine) (PUNP4), EC 2.4.2.4
   Deoxyguanosine + Phosphate <-> 2-Deoxy-D-ribose 1-phosphate + Guanine  (cytosol)
   Genes: WP_040704654.1

9. Purine-nucleoside phosphorylase (Deoxyinosine) (PUNP6), EC 2.4.2.4
   Deoxyinosine + Phosphate <-> 2-Deoxy-D-ribose 1-phosphate + Hypoxanthine  (cytosol)
   Genes: WP_040704654.1

10. Thymidine phosphorylase (TMDPP), EC 2.4.2.4
   Phosphate + Thymidine <-> 2-Deoxy-D-ribose 1-phosphate + Thymine  (cytosol)
   Genes: WP_051028956.1

11. Hypoxanthine phosphoribosyltransferase (Hypoxanthine) (HXPRT), EC 2.4.2.8
   Hypoxanthine + 5-Phospho-alpha-D-ribose 1-diphosphate -> IMP + Diphosphate  (cytosol)
   Genes: WP_040703727.1

12. Purine-nucleoside phosphorylase (Inosine) (PUNP5), EC 2.4.2.15
   Inosine + Phosphate <-> Hypoxanthine + Alpha-D-Ribose 1-phosphate  (cytosol)
   Genes: WP_040704654.1

13. Purine-nucleoside phosphorylase (Guanosine) (PUNP3), EC 2.4.2.15
   Guanosine + Phosphate <-> Guanine + Alpha-D-Ribose 1-phosphate  (cytosol)
   Genes: WP_040704654.1

14. Guanine deaminase (GUAD), EC 3.5.4.3
   Guanine + H+ + H2O -> Ammonium + Xanthine  (cytosol)
   Genes: WP_040710254.1

15. Xanthine dehydrogenase (XAND), EC 1.17.1.4
   H2O + NAD+ + Xanthine -> H+ + NADH + Urate  (cytosol)
   Genes: WP_040706435.1 or WP_040710624.1 or WP_083911588.1

16. Adenylate kinase (ADK1), EC 2.7.4.3
   AMP + ATP <-> 2 ADP  (cytosol)
   Genes: WP_040704415.1

17. Adentylate kinase (GTP) (ADK3), EC 2.7.4.4
   AMP + GTP <-> ADP + GDP  (cytosol)
   Genes: WP_040704415.1 or WP_040705619.1

18. Adenylate cyclase (ADNCYC), EC 4.6.1.1
   ATP -> CAMP + Diphosphate  (cytosol)
   Genes: WP_040704212.1 or WP_040706536.1 or WP_040710767.1 or WP_040710802.1 or (WP_051030028.1 and WP_083911054.1)

19. 3',5'-cyclic-nucleotide phosphodiesterase (PDE1), EC 3.1.4.53
   CAMP + H2O -> AMP + H+  (cytosol)
   Genes: WP_051029449.1 or WP_051029809.1

20. Adenosine kinase (ADNK1), EC 2.7.1.74
   Adenosine + ATP -> ADP + AMP + H+  (cytosol)
   Genes: WP_040705783.1

21. Ap4A synthetase (AP4AS), EC 2.7.7
   2 ATP + H+ -> P1,P4-Bis(5'-adenosyl) tetraphosphate + Diphosphate  (cytosol)
   Genes: WP_040703747.1

22. Ap4A hydrolase (AP4AH), EC 3.6.1.41
   P1,P4-Bis(5'-adenosyl) tetraphosphate + H2O -> 2 ADP + 2 H+  (cytosol)
   Genes: WP_040710140.1

23. ATP amine hydrolysis (spontaneous) (ATPHs), EC 3.5.4.18
   ATP + H+ + H2O -> ITP + Ammonium  (cytosol)
   Genes: none (spontaneous)

24. Adentylate kinase (ITP) (ADK4)
   AMP + ITP <-> ADP + IDP  (cytosol)
   Genes: WP_040704415.1

25. Nucleoside-triphosphatase (ITP) (NTP10), EC 3.6.1.5
   H2O + ITP -> H+ + IDP + Phosphate  (cytosol)
   Genes: WP_040703313.1 or WP_040709459.1

26. Nucleoside triphosphate pyrophosphorylase (itp) (NTPP9), EC 3.6.1.8
   H2O + ITP -> H+ + IMP + Diphosphate  (cytosol)
   Genes: WP_040704280.1

27. Cytosine deaminase (CSND), EC 3.5.4.1
   Cytosine + H+ + H2O -> Ammonium + Uracil  (cytosol)
   Genes: WP_040703478.1 or WP_040708697.1 or WP_051029297.1

28. Uracil phosphoribosyltransferase (UPPRT), EC 2.4.2.9
   5-Phospho-alpha-D-ribose 1-diphosphate + Uracil -> Diphosphate + UMP  (cytosol)
   Genes: WP_040704652.1 or WP_085999346.1

29. UMP kinase (UMPK), EC 2.7.4.4
   ATP + UMP <-> ADP + UDP  (cytosol)
   Genes: WP_040708769.1 or WP_083911302.1

30. Cytidylate kinase (CMP) (CYTK1), EC 2.7.4.25
   ATP + CMP <-> ADP + CDP  (cytosol)
   Genes: WP_083911302.1

31. Nucleoside-diphosphate kinase (ATP:CDP) (NDPK3), EC 2.7.4.6
   ATP + CDP <-> ADP + CTP  (cytosol)
   Genes: WP_040705135.1 or WP_040705167.1

32. Nucleoside-triphosphatase (CTP) (NTP5), EC 3.6.1.5
   CTP + H2O -> CDP + H+ + Phosphate  (cytosol)
   Genes: WP_040703313.1 or WP_040709459.1

33. Ribonucleoside-diphosphate reductase (CDP) (RNDR3), EC 1.17.4.1
   CDP + Reduced thioredoxin -> DCDP + H2O + Oxidized thioredoxin  (cytosol)
   Genes: WP_040705981.1 or WP_085999428.1 or (WP_040708986.1 and WP_083911531.1)

34. Cytidylate kinase (dCMP) (CYTK2), EC 2.7.4.25
   ATP + DCMP <-> ADP + DCDP  (cytosol)
   Genes: WP_083911302.1

35. Nucleoside-diphosphate kinase (ATP:dCDP) (NDPK7), EC 2.7.4.6
   ATP + DCDP <-> ADP + DCTP  (cytosol)
   Genes: WP_040705135.1 or WP_040705167.1

36. DCTP deaminase (DCTPD), EC 3.5.4.13
   DCTP + H+ + H2O -> DUTP + Ammonium  (cytosol)
   Genes: WP_040711062.1

37. DUTP diphosphatase (DUTPDP), EC 3.6.1.23
   DUTP + H2O -> DUMP + H+ + Diphosphate  (cytosol)
   Genes: WP_040708520.1 or WP_040709906.1 or WP_040712733.1

38. Thymidylate synthase (TMDS), EC 2.1.1.45
   DUMP + 5,10-Methylenetetrahydrofolate -> 7,8-Dihydrofolate + DTMP  (cytosol)
   Genes: WP_040708690.1 or WP_040710117.1

39. DTMP kinase (DTMPK), EC 2.7.4.9
   ATP + DTMP <-> ADP + DTDP  (cytosol)
   Genes: WP_040709489.1 or WP_085999340.1

40. Nucleoside-diphosphate kinase (ATP:dTDP) (NDPK4), EC 2.7.4.6
   ATP + DTDP <-> ADP + DTTP  (cytosol)
   Genes: WP_040705135.1 or WP_040705167.1

41. Nucleoside triphosphate pyrophosphorylase (dttp) (NTPP7), EC 3.6.1.19
   DTTP + H2O -> DTMP + H+ + Diphosphate  (cytosol)
   Genes: WP_040709906.1 or WP_040712733.1

42. Nucleoside-diphosphate kinase (ATP:dUDP) (NDPK6), EC 2.7.4.6
   ATP + DUDP <-> ADP + DUTP  (cytosol)
   Genes: WP_040705135.1 or WP_040705167.1

43. Nucleoside triphosphate pyrophosphorylase (dctp) (NTPP3), EC 3.6.1.65
   DCTP + H2O -> DCMP + H+ + Diphosphate  (cytosol)
   Genes: WP_040709906.1 or WP_040710152.1 or WP_040710192.1 or WP_040712733.1 or WP_051029535.1 or WP_083911060.1

44. Nucleoside triphosphate pyrophosphorylase (ctp) (NTPP4), EC 3.6.1.8
   CTP + H2O -> CMP + H+ + Diphosphate  (cytosol)
   Genes: WP_040709906.1 or WP_040710152.1 or WP_040710192.1 or WP_051029535.1 or WP_083911060.1

45. Deoxyadenosine deaminase (DADA), EC 3.5.4.4
   Deoxyadenosine + H+ + H2O -> Deoxyinosine + Ammonium  (cytosol)
   Genes: WP_040712925.1

46. Diguanylate cyclase (DGUNC)
   2 GTP -> 2 Diphosphate + Cyclic diguanosine monophosphate  (cytosol)
   Genes: WP_040704842.1 or WP_040707719.1 or WP_040710021.1 or WP_040712821.1 or WP_051030000.1 or WP_083911178.1

47. GTP diphosphohydrolase (GTPH1), EC 3.6.1.5
   GTP + 2 H2O -> GMP + 2 H+ + 2 Phosphate  (cytosol)
   Genes: WP_040708472.1

48. Guanylate kinase (GMP:ATP) (GK1), EC 2.7.4.8
   ATP + GMP <-> ADP + GDP  (cytosol)
   Genes: WP_040705619.1 or WP_040708327.1

49. GTP amine hydrolysis (spontaneous) (GTPHs)
   GTP + H+ + H2O -> Ammonium + XTP  (cytosol)
   Genes: none (spontaneous)

50. Nucleoside triphosphate pyrophosphorylase (xtp) (NTPP11), EC 3.6.1.66
   H2O + XTP -> H+ + Diphosphate + Xanthosine 5'-phosphate  (cytosol)
   Genes: WP_040704280.1

51. Guanylate cyclase (GUACYC), EC 4.6.1.2
   GTP -> 3',5'-Cyclic GMP + Diphosphate  (cytosol)
   Genes: WP_040706536.1

52. 3',5'-cyclic-nucleotide phosphodiesterase (PDE4), EC 3.1.4.35
   3',5'-Cyclic GMP + H2O -> GMP + H+  (cytosol)
   Genes: WP_051029449.1

53. Linear diguanylate phosphodiesterase (LDGUNPD)
   H2O + 5-Phosphoguanylyl(3->5)guanosine -> 2 GMP + H+  (cytosol)

54. Nucleoside-diphosphate kinase (ATP:GDP) (NDPK1), EC 2.7.4.6
   ATP + GDP <-> ADP + GTP  (cytosol)
   Genes: WP_040705135.1 or WP_040705167.1

55. Nucleoside-diphosphate kinase (ATP:UDP) (NDPK2), EC 2.7.4.6
   ATP + UDP <-> ADP + UTP  (cytosol)
   Genes: WP_040705135.1 or WP_040705167.1

56. Nucleoside triphosphate pyrophosphorylase (utp) (NTPP8), EC 3.6.1.8
   H2O + UTP -> H+ + Diphosphate + UMP  (cytosol)
   Genes: WP_040709906.1

57. Nicotinate-nucleotide adenylyltransferase (NNATr), EC 2.7.7.18
   ATP + H+ + Nicotinate D-ribonucleotide <-> Deamino-NAD+ + Diphosphate  (cytosol)
   Genes: WP_083911210.1

58. 5'-nucleotidase (XMP) (NTD10pp), EC 3.1.3.5
   H2O + Xanthosine 5'-phosphate -> Phosphate + Xanthosine  (periplasm)
   Genes: WP_051029221.1

59. 5'-nucleotidase (IMP) (NTD11pp), EC 3.1.3.5
   H2O + IMP -> Inosine + Phosphate  (periplasm)
   Genes: WP_051029221.1

60. 5'-nucleotidase (UMP) (NTD2pp), EC 3.1.3.5
   H2O + UMP -> Phosphate + Uridine  (periplasm)
   Genes: WP_051029221.1

61. 5'-nucleotidase (dCMP) (NTD3pp), EC 3.1.3.89
   DCMP + H2O -> Deoxycytidine + Phosphate  (periplasm)
   Genes: WP_051029221.1

62. 5'-nucleotidase (CMP) (NTD4), EC 3.1.3.91
   CMP + H2O -> Cytidine + Phosphate  (cytosol)

63. Cytidine deaminase (CYTD), EC 3.5.4.5
   Cytidine + H+ + H2O -> Ammonium + Uridine  (cytosol)
   Genes: WP_040704638.1

64. Uridine kinase  ATPUridine (URIK1), EC 2.7.1.48
   ATP + Uridine -> ADP + H+ + UMP  (cytosol)
   Genes: WP_040710049.1

65. Uridine kinase (GTP:Uridine) (URIK2), EC 2.7.1.48
   GTP + Uridine -> GDP + H+ + UMP  (cytosol)
   Genes: WP_040710049.1

66. ATP:cytidine 5'-phosphotransferase (CYTDK1), EC 2.7.1.48
   ATP + Cytidine -> ADP + CMP + H+  (cytosol)
   Genes: WP_040710049.1

67. Cytidine kinase (GTP) (CYTDK2), EC 2.7.1.48
   Cytidine + GTP -> CMP + GDP + H+  (cytosol)
   Genes: WP_040710049.1

68. 5'-nucleotidase (CMP) (NTD4pp), EC 3.1.3.91
   CMP + H2O -> Cytidine + Phosphate  (periplasm)
   Genes: WP_051029221.1

69. 5'-nucleotidase (dTMP) (NTD5pp), EC 3.1.3.89
   DTMP + H2O -> Phosphate + Thymidine  (periplasm)
   Genes: WP_051029221.1

70. 5'-nucleotidase (dAMP) (NTD6pp), EC 3.1.3.89
   DAMP + H2O -> Deoxyadenosine + Phosphate  (periplasm)
   Genes: WP_051029221.1

71. 5'-nucleotidase (AMP) (NTD7pp), EC 3.1.3.5
   AMP + H2O -> Adenosine + Phosphate  (periplasm)
   Genes: WP_051029221.1

72. 5'-nucleotidase (dGMP) (NTD8pp), EC 3.1.3.89
   DGMP + H2O -> Deoxyguanosine + Phosphate  (periplasm)
   Genes: WP_051029221.1

73. Nucleoside-triphosphatase (GTP) (NTP3), EC 3.6.5.6
   GTP + H2O -> GDP + H+ + Phosphate  (cytosol)
   Genes: WP_040703313.1 or WP_040709459.1

74. Nucleoside triphosphate pyrophosphorylase (gtp) (NTPP2), EC 3.6.1.8
   GTP + H2O -> GMP + H+ + Diphosphate  (cytosol)
   Genes: WP_040709906.1 or WP_040710152.1

75. Nucleoside triphosphate pyrophosphorylase (atp) (NTPP6), EC 3.6.1.8
   ATP + H2O -> AMP + H+ + Diphosphate  (cytosol)
   Genes: WP_040709906.1

76. Nucleoside triphosphate tripolyhydrolase (NTPTP2)
   GTP + H2O -> Guanosine + Inorganic triphosphate  (cytosol)
   Genes: WP_040705428.1

77. Ribonucleoside-diphosphate reductase (ADP) (RNDR1), EC 1.17.4.1
   ADP + Reduced thioredoxin -> DADP + H2O + Oxidized thioredoxin  (cytosol)
   Genes: WP_040705981.1 or WP_085999428.1

78. Deoxyadenylate kinase (DADK), EC 2.7.4.3
   ATP + DAMP <-> ADP + DADP  (cytosol)
   Genes: WP_040711658.1

79. Nucleoside-diphosphate kinase (ATP:dADP) (NDPK8), EC 2.7.4.6
   ATP + DADP <-> ADP + DATP  (cytosol)
   Genes: WP_040705135.1 or WP_040705167.1

80. Nucleoside triphosphate pyrophosphorylase (datp) (NTPP5), EC 3.6.1.19
   DATP + H2O -> DAMP + H+ + Diphosphate  (cytosol)
   Genes: WP_040709906.1 or WP_083911060.1

81. Ribonucleoside-diphosphate reductase (GDP) (RNDR2), EC 1.17.4.1
   GDP + Reduced thioredoxin -> DGDP + H2O + Oxidized thioredoxin  (cytosol)
   Genes: WP_040705981.1 or WP_085999428.1 or (WP_040708986.1 and WP_083911531.1)

82. Deoxyguanylate kinase (dGMP:ATP) (DGK1), EC 2.7.4.8
   ATP + DGMP <-> ADP + DGDP  (cytosol)
   Genes: WP_040705619.1 or WP_040708327.1

83. Nucleoside-diphosphate kinase (ATP:dGDP) (NDPK5), EC 2.7.4.6
   ATP + DGDP <-> ADP + DGTP  (cytosol)
   Genes: WP_040705135.1 or WP_040705167.1

84. Nucleoside triphosphate pyrophosphorylase (dgtp) (NTPP1), EC 3.6.1.19
   DGTP + H2O -> DGMP + H+ + Diphosphate  (cytosol)
   Genes: WP_040709906.1 or WP_040710152.1

85. Nucleoside triphosphate tripolyhydrolase (NTPTP1), EC 3.1.5.1
   DGTP + H2O -> Deoxyguanosine + Inorganic triphosphate  (cytosol)
   Genes: WP_040705428.1

86. Ribonucleoside-diphosphate reductase (UDP) (RNDR4), EC 1.17.4.1
   Reduced thioredoxin + UDP -> DUDP + H2O + Oxidized thioredoxin  (cytosol)
   Genes: WP_040705981.1 or WP_085999428.1